Organism: Solanum tuberosum
Source: MapMan bin assignment (Mercator4 v7, UniTato)

Genes assigned to this bin (2):
- Soltu.DM.08G014180
- Soltu.DM.11G011860

MapMan bin: 5 > 3 > 1 > 1 > 1 > 1
Identifier: 5.3.1.1.1.1
Parent bin: Lipid metabolism > sphingolipid metabolism > ceramide biosynthesis > serine C-palmitoyltransferase activity > serine C-palmitoyltransferase complex
